Organism: Brassica oleracea var. capitata
Source: Boleracea_capitataCyc enzyme list, placed on PMN pathways by enzyme name (computationally predicted pathway/genome database)

Steps:
1. L-aspartate + 2-oxoglutarate <=> oxaloacetate + L-glutamate (EC 2.6.1.1)
   enzyme: aspartate transaminase, encoded by Bol045837, Bol008287, Bol033385, Bol035125, Bol035895, Bol007100, Bol024711, Bol033662, Bol033758, Bol017360, Bol017945

Genes (11): Bol045837, Bol008287, Bol033385, Bol035125, Bol035895, Bol007100, Bol024711, Bol033662, Bol033758, Bol017360, Bol017945

This is the pathway L-aspartate degradation I

Identifier: ASPARTATE-DEG1-PWY
Pathway class: L-aspartate Degradation
Evidence in the reference record: computational

Summary (from the reference record of this pathway):
In prokaryotes and eukaryotes the four-carbon amino acid aspartate is converted to the corresponding keto acid oxaloacetate by transamination using α-ketoglutarate as acceptor of the amino group. This reversible reaction also biosynthesizes aspartate (see pathway L-aspartate biosynthesis). Oxaloacetate is a tricarboxylic acid (TCA) cycle intermediate, as shown in the pathway link. Oxaloacetate can also be converted by phosphoenolpyruvate carboxykinase to phosphoenolpyruvate for use in gluconeogenesis (see pathway gluconeogenesis I). Aspartate is therefore a link between amino acid and carbohydrate metabolism. In addition, aspartate is a precursor for the biosynthesis of many other compounds including lysine, threonine, methionine and NAD+ (see aspartate superpathway and L-aspartate biosynthesis).

There are also several other routes for aspartate degradation. In mammals and most land vertebrates, aspartate can be degraded by entering the urea cycle at the point of citrulline, and is ultimately converted to fumarate (see pathway urea cycle). In another eukaryotic route, aspartate is degraded to malate as part of the reversible malate-aspartate shuttle found in liver, heart and kidney. This is one of several shuttle mechanisms used to transfer electrons from cytosolic NADH produced by glycolysis into the mitochondrion, because NADH itself cannot cross the inner mitochondrial membrane (see pathway L-aspartate degradation II). In prokaryotes, aspartate can be degraded to fumarate by aspartate ammonia-lyase (see pathway L-glutamate degradation II). [Voet04] [Gottschalk86] [Salway04a]
